Valine, leucine and isoleucine biosynthesis - Rhodococcus triatomae
KEGG pathway rtm00290
Organism: Rhodococcus triatomae (Prokaryotes > Bacteria > Actinomycetota > Rhodococcus)
Projected from a reference pathway through KEGG orthologs, so not all of it need apply to this organism.
Class: Metabolism > Amino acid metabolism

Valine/isoleucine biosynthesis, pyruvate => valine / 2-oxobutanoate => isoleucine (module M00019, complete in this genome)
(1) Pyruvate => (S)-2-Acetolactate. (S)-2-Acetolactate + CO2 <=> 2 Pyruvate (R00226, EC 2.2.1.6). Catalysed by acetolactate synthase I/II/III large subunit: G4H71_07100, G4H71_18750; acetolactate synthase I/III small subunit: ilvN (G4H71_18755).
(2) (S)-2-Acetolactate <=> 3-Hydroxy-3-methyl-2-oxobutanoic acid (R05071, EC 1.1.1.86). Catalysed by ketol-acid reductoisomerase: ilvC (G4H71_18760).
(3) 3-Hydroxy-3-methyl-2-oxobutanoic acid <=> (R)-2,3-Dihydroxy-3-methylbutanoate. (R)-2,3-Dihydroxy-3-methylbutanoate + NADP+ <=> 3-Hydroxy-3-methyl-2-oxobutanoic acid + NADPH + H+ (R04440, EC 1.1.1.86). Catalysed by ketol-acid reductoisomerase: ilvC.
* Alternative to steps 2-3: (S)-2-Acetolactate => (R)-2,3-Dihydroxy-3-methylbutanoate. (R)-2,3-Dihydroxy-3-methylbutanoate + NADP+ <=> (S)-2-Acetolactate + NADPH + H+ (R04439, EC 1.1.1.86). Catalysed by ketol-acid reductoisomerase: ilvC.
(4) (R)-2,3-Dihydroxy-3-methylbutanoate => 3-Methyl-2-oxobutanoic acid. (R)-2,3-Dihydroxy-3-methylbutanoate <=> 3-Methyl-2-oxobutanoic acid + H2O (R04441, EC 4.2.1.9). Catalysed by dihydroxy-acid dehydratase: ilvD (G4H71_12375), ilvD (G4H71_18740).
(5) 3-Methyl-2-oxobutanoic acid => L-Valine. L-Valine + 2-Oxoglutarate <=> 3-Methyl-2-oxobutanoic acid + L-Glutamate (R01214, EC 2.6.1.42). Catalysed by branched-chain amino acid aminotransferase: G4H71_01120, G4H71_13960.
(6) New starting compound: 2-Oxobutanoate => (S)-2-Aceto-2-hydroxybutanoate. Pyruvate + 2-Oxobutanoate <=> (S)-2-Aceto-2-hydroxybutanoate + CO2 (R08648, EC 2.2.1.6). Catalysed by acetolactate synthase I/II/III large subunit: G4H71_07100, G4H71_18750; acetolactate synthase I/III small subunit: ilvN.
(7) (S)-2-Aceto-2-hydroxybutanoate <=> (R)-3-Hydroxy-3-methyl-2-oxopentanoate (R05069, EC 1.1.1.86). Catalysed by ketol-acid reductoisomerase: ilvC.
(8) (R)-3-Hydroxy-3-methyl-2-oxopentanoate <=> (R)-2,3-Dihydroxy-3-methylpentanoate. (R)-2,3-Dihydroxy-3-methylpentanoate + NADP+ <=> (R)-3-Hydroxy-3-methyl-2-oxopentanoate + NADPH + H+ (R05068, EC 1.1.1.86). Catalysed by ketol-acid reductoisomerase: ilvC.
(9) (R)-2,3-Dihydroxy-3-methylpentanoate => (S)-3-Methyl-2-oxopentanoic acid. (R)-2,3-Dihydroxy-3-methylpentanoate <=> (S)-3-Methyl-2-oxopentanoic acid + H2O (R05070, EC 4.2.1.9). Catalysed by dihydroxy-acid dehydratase: ilvD.
(10) (S)-3-Methyl-2-oxopentanoic acid => L-Isoleucine. L-Isoleucine + 2-Oxoglutarate <=> (S)-3-Methyl-2-oxopentanoic acid + L-Glutamate (R02199, EC 2.6.1.42). Catalysed by branched-chain amino acid aminotransferase: G4H71_01120, G4H71_13960.

Leucine biosynthesis, 2-oxoisovalerate => 2-oxoisocaproate (module M00432, complete in this genome)
(1) 3-Methyl-2-oxobutanoic acid + Acetyl-CoA => alpha-Isopropylmalate. alpha-Isopropylmalate + CoA <=> Acetyl-CoA + 3-Methyl-2-oxobutanoic acid + H2O (R01213, EC 2.3.3.13). Catalysed by 2-isopropylmalate synthase: leuA (G4H71_08450).
(2) alpha-Isopropylmalate <=> (2R,3S)-3-Isopropylmalate. alpha-Isopropylmalate <=> 2-Isopropylmaleate + H2O (R03968, EC 4.2.1.33). Catalysed by 3-isopropylmalate/(R)-2-methylmalate dehydratase large subunit: leuC (G4H71_18815); 3-isopropylmalate/(R)-2-methylmalate dehydratase small subunit: leuD (G4H71_18820). Then: (2R,3S)-3-Isopropylmalate <=> 2-Isopropylmaleate + H2O (R04001, EC 4.2.1.33). Catalysed by 3-isopropylmalate/(R)-2-methylmalate dehydratase large subunit: leuC; 3-isopropylmalate/(R)-2-methylmalate dehydratase small subunit: leuD.
(3) (2R,3S)-3-Isopropylmalate => 4-Methyl-2-oxopentanoate. (2R,3S)-3-Isopropylmalate + NAD+ <=> (2S)-2-Isopropyl-3-oxosuccinate + NADH + H+ (R04426, EC 1.1.1.85). Catalysed by 3-isopropylmalate dehydrogenase: G4H71_00315, G4H71_18770. Then: 4-Methyl-2-oxopentanoate + CO2 <=> (2S)-2-Isopropyl-3-oxosuccinate (R01652). Non-enzymatic.

Isoleucine biosynthesis, pyruvate => 2-oxobutanoate (module M00535, partly present)
(1) Pyruvate => (R)-2-Methylmalate. Reaction R07399. No gene is listed for this step.
(2) (R)-2-Methylmalate => 2-Methylmaleate. (R)-2-Methylmalate <=> 2-Methylmaleate + H2O (R03896, EC 4.2.1.35). Catalysed by 3-isopropylmalate/(R)-2-methylmalate dehydratase large subunit: leuC; 3-isopropylmalate/(R)-2-methylmalate dehydratase small subunit: leuD.
(3) 2-Methylmaleate => D-erythro-3-Methylmalate. 2-Methylmaleate + H2O <=> D-erythro-3-Methylmalate (R03898, EC 4.2.1.35). Catalysed by 3-isopropylmalate/(R)-2-methylmalate dehydratase large subunit: leuC; 3-isopropylmalate/(R)-2-methylmalate dehydratase small subunit: leuD.
(4) D-erythro-3-Methylmalate => 2-Oxobutanoate. 2-Oxobutanoate + CO2 + NADH + H+ <=> D-erythro-3-Methylmalate + NAD+ (R00994, EC 1.1.1.85). Catalysed by 3-isopropylmalate dehydrogenase: G4H71_00315, G4H71_18770.

Further reactions
* L-Threonine => 2-Oxobutanoate. L-Threonine <=> 2-Oxobutanoate + Ammonia (R00996, EC 4.3.1.19). Catalysed by threonine dehydratase: ilvA (G4H71_00745), G4H71_04345.
* 3-Methyl-2-oxobutanoic acid <=> L-Valine. L-Valine + Pyruvate <=> 3-Methyl-2-oxobutanoic acid + L-Alanine (R01215, EC 2.6.1.66). Catalysed by alanine-synthesizing transaminase: G4H71_13550.
* L-Leucine <=> 4-Methyl-2-oxopentanoate. L-Leucine + 2-Oxoglutarate <=> 4-Methyl-2-oxopentanoate + L-Glutamate (R01090, EC 2.6.1.42). Catalysed by branched-chain amino acid aminotransferase: G4H71_01120, G4H71_13960.

Modules complete in this genome
* Valine/isoleucine biosynthesis, pyruvate => valine / 2-oxobutanoate => isoleucine (M00019)
* Isoleucine biosynthesis, threonine => 2-oxobutanoate => isoleucine (M00570)
* Leucine biosynthesis, 2-oxoisovalerate => 2-oxoisocaproate (M00432)
